One subsystem of EMBL GEMs Bacillus circulans NBRC 13626, a genome-scale metabolic model of Bacillus circulans NBRC 13626: 16 reactions and 17 genes.
The model file names no subsystems; reactions are grouped by the subsystem or pathway that their identifiers have in BiGG, VMH, KEGG or MetaCyc, so a group may be only a fragment of its pathway.

reaction | equation | compartment | EC | gene rule | PMID
Calcium transport via ABC system | ATP [cytosol] + H2O [cytosol] + Calcium [extracellular space] => ADP [cytosol] + Calcium [cytosol] + H+ [cytosol] + Phosphate [cytosol] | several | 3.6.3.8 | FOC77_RS09790 [WP_061796803_1] | -
Glycerol-3-phosphate dehydrogenase (ubiquinone-8) | Glycerol 3-phosphate + Ubiquinone-8 => Dihydroxyacetone phosphate + Ubiquinol-8 | cytosol | - | FOC77_RS15150 [WP_047940702_1] | -
Glycerol-3-phosphate dehydrogenase (demethylmenaquinone-8) | 2-Demethylmenaquinone 8 + Glycerol 3-phosphate => 2-Demethylmenaquinol 8 + Dihydroxyacetone phosphate | cytosol | 1.1.99.5 | FOC77_RS15150 [WP_047940702_1] | -
L-Lactate dehydrogenase (ubiquinone) | L-Lactate + Ubiquinone-8 => Pyruvate + Ubiquinol-8 | cytosol | 1.1.2.3 | FOC77_RS07545 [WP_047942488_1] and FOC77_RS07540 [WP_047942489_1] and FOC77_RS07535 [WP_047942491_1] | -
NADPH Quinone Reductase (Ubiquinone-8) | H+ + NADPH + Ubiquinone-8 => NADP+ + Ubiquinol-8 | cytosol | - | FOC77_RS19640 [WP_061799008_1] | -
NAD transhydrogenase | NAD+ + NADPH => NADH + NADP+ | cytosol | 1.6.1.3 | FOC77_RS19280 [WP_047944512_1] | -
Nitrate reductase (Ubiquinol-8) | 2 H+ [cytosol] + Nitrate [cytosol] + Ubiquinol-8 [cytosol] => H2O [cytosol] + Nitrite [cytosol] + Ubiquinone-8 [cytosol] + 2 H+ [extracellular space] | several | - | - | -
Nitrite Reductase (NADH) | 5 H+ + 3 NADH + Nitrite => 2 H2O + 3 NAD+ + Ammonium | cytosol | 1.7.1.4 | nirD [WP_061800223_1] and nirB [WP_061800225_1] | -
Nitrate reductase (Ubiquinol-8) (periplasm) | 2 H+ [cytosol] + Nitrate [cytosol] + Ubiquinol-8 [cytosol] => H2O [cytosol] + Nitrite [cytosol] + Ubiquinone-8 [cytosol] + 2 H+ [periplasm] | several | - | - | -
QRr | H+ + NADPH + Ubiquinone => NADP+ + Ubiquinol | cytosol | - | FOC77_RS19640 [WP_061799008_1] | -
Thioredoxin reductase (NADPH) | H+ + NADPH + Oxidized thioredoxin => NADP+ + Reduced thioredoxin | cytosol | 1.8.1.9 | FOC77_RS14415 [WP_047940612_1] or ahpF [WP_047940950_1] or trxB [WP_047943775_1] or FOC77_RS24500 [WP_061796926_1] or FOC77_RS24840 [WP_061796976_1] or FOC77_RS19885 [WP_061799064_1] or WP_082138217.1 | -
Glycerol-3-phosphate dehydrogenase (menaquinone-8) | Glycerol 3-phosphate + Menaquinone 8 => Dihydroxyacetone phosphate + Menaquinol 8 | cytosol | - | FOC77_RS15150 [WP_047940702_1] | -
Nitrate reductase (Menaquinol-8) (periplasm) | 2 H+ [cytosol] + Menaquinol 8 [cytosol] + Nitrate [cytosol] => H2O [cytosol] + Menaquinone 8 [cytosol] + Nitrite [cytosol] + 2 H+ [periplasm] | several | - | - | -
L-Lactate dehydrogenase (menaquinone) | L-Lactate + Menaquinone 8 => Menaquinol 8 + Pyruvate | cytosol | 1.1.2.3 | FOC77_RS07545 [WP_047942488_1] and FOC77_RS07540 [WP_047942489_1] and FOC77_RS07535 [WP_047942491_1] | -
NADH dehydrogenase (menaquinone-8 & 0 protons) | H+ + Menaquinone 8 + NADH => Menaquinol 8 + NAD+ | cytosol | - | wrbA [WP_047945041_1] | -
NADPH Quinone Reductase (Menaquinone-8) | H+ + Menaquinone 8 + NADPH => Menaquinol 8 + NADP+ | cytosol | - | wrbA [WP_047945041_1] | -

Subsystem: Oxidative Phosphorylation